Organism: Chenopodium quinoa
Source: MapMan bin assignment (MapMan store resource 546)

Genes assigned to this bin (2):
- aur62001062-ra
- aur62004889-ra

MapMan bin: Chromatin organisation > nucleosome remodeling > SWI/SNF chromatin remodeling complexes > BAF-type modules > component AN3/GIF
Identifier: 12.4.1.2.1
Parent bin: Chromatin organisation > nucleosome remodeling > SWI/SNF chromatin remodeling complexes > BAF-type modules
